Pathway: Phenylalanine metabolism - Dickeya lacustris
KEGG pathway dlc00360
Organism: Dickeya lacustris (Prokaryotes > Bacteria > Enterobacteria > Dickeya)
Genes are placed on KEGG's reference pathway by orthology. The organism may not use every step.
Class: Metabolism > Amino acid metabolism

[Reactions]
4-Hydroxy-2-oxopentanoate => Acetaldehyde. Acetaldehyde + Pyruvate <=> 4-Hydroxy-2-oxopentanoate (R00750, EC 4.1.3.39). Catalysed by 4-hydroxy 2-oxovalerate aldolase: O1Q98_07865.
Phenyllactate <=> Phenylpyruvate. Phenyllactate + NAD+ <=> Phenylpyruvate + NADH + H+ (R01370, EC 1.1.1.237). Catalysed by hydroxycarboxylate dehydrogenase B: O1Q98_04280.
Phenylpyruvate <=> L-Phenylalanine. L-Phenylalanine + 2-Oxoglutarate <=> Phenylpyruvate + L-Glutamate (R00694, EC 2.6.1.1, 2.6.1.57, 2.6.1.9). Catalysed by aspartate aminotransferase: O1Q98_04130; histidinol-phosphate aminotransferase: hisC (O1Q98_00830), O1Q98_15435; aromatic-amino-acid transaminase: O1Q98_15080.
D-Phenylalanine => Phenylpyruvate. D-Phenylalanine + H2O + Quinone <=> Phenylpyruvate + Ammonia + Hydroquinone (R01374, EC 1.4.5.1). Catalysed by D-amino-acid dehydrogenase: O1Q98_03175.
Phenylpyruvate => 2-Hydroxyphenylacetate. Phenylpyruvate + Oxygen <=> 2-Hydroxyphenylacetate + CO2 (R01372, EC 1.13.11.27). Catalysed by 4-hydroxyphenylpyruvate dioxygenase: hppD (O1Q98_11795).
D-Phenylalanine <=> Phenylpyruvate. D-Phenylalanine + 2-Oxoglutarate <=> Phenylpyruvate + D-Glutamate (R01582, EC 2.6.1.21). Catalysed by D-alanine transaminase: O1Q98_05220.
L-Phenylalanine => 2-Phenylacetamide. L-Phenylalanine + Oxygen <=> 2-Phenylacetamide + CO2 (R00698, EC 1.11.1.21). Catalysed by catalase-peroxidase: katG (O1Q98_04520).
Phenyllactate <=> Phenylpyruvate. Phenyllactate + NADP+ <=> Phenylpyruvate + NADPH + H+ (R01371, EC 1.1.1.237). Catalysed by hydroxycarboxylate dehydrogenase B: O1Q98_04280.

[Compounds on the reference map, across all species]
Pyruvate; Acetyl-CoA; Succinate; L-Phenylalanine; L-Tyrosine; Acetaldehyde; Succinyl-CoA; Fumarate; Phenylpyruvate; trans-Cinnamate; Benzoyl-CoA; Phenylacetyl-CoA; 2-Hydroxy-2,4-pentadienoate; Phenylacetaldehyde; 4-Hydroxyphenylacetate; 3-(2-Hydroxyphenyl)propanoate; trans-2-Hydroxycinnamate; alpha-Oxo-benzeneacetic acid; 3-Oxoadipyl-CoA; D-Phenylalanine; 2-Phenylacetamide; 2-Hydroxy-3-phenylpropenoate; N-Acetyl-L-phenylalanine; 4-Hydroxy-2-oxopentanoate; 3-(2,3-Dihydroxyphenyl)propanoate; Phenylacetylglutamine; 2-Hydroxy-6-oxonona-2,4-diene-1,9-dioate; Phenethylamine; 3-Hydroxyphenylacetate; Phenylacetylglycine; Phenyllactate; Phenylpropanoate; 2-Hydroxyphenylacetate; Phenylethyl alcohol; 2,6-Dihydroxyphenylacetate; Phenylacetic acid; 3-(3-Hydroxyphenyl)propanoic acid; cis-3-(Carboxy-ethyl)-3,5-cyclo-hexadiene-1,2-diol; trans-3-Hydroxycinnamate; cis-3-(3-Carboxyethenyl)-3,5-cyclohexadiene-1,2-diol; trans-2,3-Dihydroxycinnamate; 2-Hydroxy-6-ketononatrienedioate; 5-Carboxy-2-pentenoyl-CoA; (3S)-3-Hydroxyadipyl-CoA; Phenylglyoxylyl-CoA; 3-Oxo-5,6-dehydrosuberyl-CoA; 3-Oxo-5,6-dehydrosuberyl-CoA semialdehyde; 2-Oxepin-2(3H)-ylideneacetyl-CoA; 2-(1,2-Epoxy-1,2-dihydrophenyl)acetyl-CoA

[Related pathways]
Glycolysis / Gluconeogenesis; Citrate cycle (TCA cycle); Tyrosine metabolism; Benzoate degradation; Phenylalanine, tyrosine and tryptophan biosynthesis
